Tryptophan metabolism - Aquabacter sp. L1I39
KEGG pathway aqi00380
Organism: Aquabacter sp. L1I39 (Prokaryotes > Bacteria > Alphaproteobacteria > Aquabacter)
The steps and any description are KEGG's general ones. This genome's genes are matched to them by orthology.
Class: Metabolism > Amino acid metabolism

Reactions
2-Amino-3-carboxymuconate semialdehyde => 2-Aminomuconate semialdehyde. 2-Amino-3-carboxymuconate semialdehyde <=> 2-Aminomuconate semialdehyde + CO2 (R04323, EC 4.1.1.45). Catalysed by aminocarboxymuconate-semialdehyde decarboxylase: J5J86_15510, J5J86_21635.
3-Hydroxyanthranilate => Cinnavalininate. 2 3-Hydroxyanthranilate + 4 Oxygen <=> Cinnavalininate + 2 Superoxide + 2 Hydrogen peroxide + 2 H+ (R02670, EC 1.11.1.21, 1.11.1.6). Catalysed by catalase: J5J86_14260; catalase-peroxidase: katG (J5J86_10595).
Indole-3-acetaldehyde => Indole-3-acetate. Indole-3-acetaldehyde + NAD+ + H2O <=> Indole-3-acetate + NADH + H+ (R02678, EC 1.2.1.3). Catalysed by aldehyde dehydrogenase (NAD+): J5J86_10490, J5J86_17935.
(Indol-3-yl)acetamide => Indole-3-acetate. (Indol-3-yl)acetamide + H2O <=> Indole-3-acetate + Ammonia (R03096, EC 3.5.1.4). Catalysed by amidase: J5J86_01885, J5J86_01985, J5J86_16570, J5J86_18105.
3-Indoleacetonitrile => Indole-3-acetate. 3-Indoleacetonitrile + 2 H2O <=> Indole-3-acetate + Ammonia (R03093, EC 3.5.5.1). Catalysed by nitrilase: J5J86_03610, J5J86_10285, J5J86_18020.
3-Indoleacetonitrile => (Indol-3-yl)acetamide. (Indol-3-yl)acetamide <=> 3-Indoleacetonitrile + H2O (R04020, EC 4.2.1.84). Catalysed by nitrile hydratase subunit alpha: nthA (J5J86_16685); nitrile hydratase subunit beta: nthB (J5J86_16680).
3-Hydroxykynurenamine => 4,8-Dihydroxyquinoline. 3-Hydroxykynurenamine + Oxygen <=> 4,8-Dihydroxyquinoline + Ammonia + Hydrogen peroxide (R04907, EC 1.4.3.4). Catalysed by monoamine oxidase: J5J86_07045.
2-Oxoadipate => Glutaryl-CoA. 2-Oxoadipate + CoA + NAD+ <=> Glutaryl-CoA + CO2 + NADH + H+ (R01933, EC 1.2.1.-). Catalysed by dihydrolipoyl dehydrogenase: J5J86_11385, lpdA (J5J86_15895); 2-oxoglutarate dehydrogenase E2 component (dihydrolipoamide succinyltransferase): odhB (J5J86_11395).
Glutaryl-CoA => Crotonoyl-CoA. Glutaryl-CoA + Electron-transferring flavoprotein <=> Crotonoyl-CoA + Reduced electron-transferring flavoprotein + CO2 (R02488, EC 1.3.8.6). Catalysed by glutaryl-CoA dehydrogenase: J5J86_13635.
Crotonoyl-CoA => (S)-3-Hydroxybutanoyl-CoA. (S)-3-Hydroxybutanoyl-CoA <=> Crotonoyl-CoA + H2O (R03026, EC 4.2.1.17). Catalysed by enoyl-CoA hydratase: J5J86_04835, J5J86_20955.
Acetoacetyl-CoA => Acetyl-CoA. 2 Acetyl-CoA <=> CoA + Acetoacetyl-CoA (R00238, EC 2.3.1.9). Catalysed by acetyl-CoA C-acetyltransferase: J5J86_12945, J5J86_13400, J5J86_19755, J5J86_20870.
5-Hydroxykynurenamine => 4,6-Dihydroxyquinoline. 5-Hydroxykynurenamine + H2O + Oxygen <=> 4,6-Dihydroxyquinoline + Ammonia + Hydrogen peroxide + H2O (R04908, EC 1.4.3.4). Catalysed by monoamine oxidase: J5J86_07045.
Serotonin => 5-Hydroxyindoleacetaldehyde. Serotonin + H2O + Oxygen <=> 5-Hydroxyindoleacetaldehyde + Ammonia + Hydrogen peroxide (R02908, EC 1.4.3.4). Catalysed by monoamine oxidase: J5J86_07045.
5-Hydroxyindoleacetaldehyde => 5-Hydroxyindoleacetate. 5-Hydroxyindoleacetaldehyde + NAD+ + H2O <=> 5-Hydroxyindoleacetate + H+ + NADH (R04903, EC 1.2.1.3). Catalysed by aldehyde dehydrogenase (NAD+): J5J86_10490, J5J86_17935.
Melatonin => 6-Hydroxymelatonin. Melatonin + [Reduced NADPH---hemoprotein reductase] + Oxygen <=> 6-Hydroxymelatonin + [Oxidized NADPH---hemoprotein reductase] + H2O (R03629, EC 1.14.14.1). Catalysed by cytochrome P450 / NADPH-cytochrome P450 reductase: J5J86_22635.
Tryptamine => Indole-3-acetaldehyde. Tryptamine + H2O + Oxygen <=> Indole-3-acetaldehyde + Ammonia + Hydrogen peroxide (R02173, EC 1.4.3.4). Catalysed by monoamine oxidase: J5J86_07045.
